XMP biosynthesis via de novo pathway in Nocardiopsis flavescens

Class: Purine metabolism. Proteins placed by automatic annotation (unreviewed entries).

Sub-pathway: XMP from IMP
Step 1 of 1: IMP dehydrogenase (EC 1.1.1.205). Genes: guaB (SAMN05421803_103265, A0A1M6G478)
  IMP + NAD(+) + H2O = XMP + NADH + H(+) [RHEA:11708]
